AGORA2 Staphylococcus xylosus ERR2221131: Reactions with no subsystem
Organism: Staphylococcus xylosus ERR2221131
12 reactions and 25 genes.

1. ATP synthase (four protons for one ATP), EC 3.6.3.14
   ADP [cytosol] + 4 proton [extracellular space] + hydrogenphosphate [cytosol] -> ATP [cytosol] + Water [cytosol] + 3 proton [cytosol]
   Genes: ERR2221131.contigs.RAST.CDS.465 and ERR2221131.contigs.RAST.CDS.469 and unknown gene and ERR2221131.contigs.RAST.CDS.471 and unknown genes and ERR2221131.contigs.RAST.CDS.470 and ERR2221131.contigs.RAST.CDS.472 and ERR2221131.contigs.RAST.CDS.473

2. cytochrome oxidase bd (ubiquinol-8: 2 protons), EC 1.10.3.14
   2 proton [cytosol] + 0.5 O2 [cytosol] + Ubiquinol-8 [cytosol] -> Water [cytosol] + 2 proton [extracellular space] + Ubiquinone-8 [cytosol]
   Genes: (ERR2221131.contigs.RAST.CDS.1195 and ERR2221131.contigs.RAST.CDS.1194) or unknown genes and ERR2221131.contigs.RAST.CDS.1250 and unknown genes or (ERR2221131.contigs.RAST.CDS.1169 and ERR2221131.contigs.RAST.CDS.1167 and ERR2221131.contigs.RAST.CDS.1166 and ERR2221131.contigs.RAST.CDS.1168 and ERR2221131.contigs.RAST.CDS.2198 and (ERR2221131.contigs.RAST.CDS.1264 or ERR2221131.contigs.RAST.CDS.2197))

3. hydrogenase (ubiquinone-8: 2 protons), EC 1.12.99.6
   Hydrogen [cytosol] + 2 proton [cytosol] + Ubiquinone-8 [cytosol] -> 2 proton [extracellular space] + Ubiquinol-8 [cytosol]
   Genes: ERR2221131.contigs.RAST.CDS.1194 and unknown genes

4. NADH dehydrogenase (ubiquinone-8 ), EC 1.6.5.3
   proton + Nicotinamide adenine dinucleotide - reduced + Ubiquinone-8 -> Nicotinamide adenine dinucleotide + Ubiquinol-8  (cytosol)
   Genes: (ERR2221131.contigs.RAST.CDS.543 or ERR2221131.contigs.RAST.CDS.546) or ERR2221131.contigs.RAST.CDS.2518

5. NADH dehydrogenase (demethylmenaquinone-8 & 0 protons), EC 1.6.5.3
   2-Demethylmenaquinone 8 + proton + Nicotinamide adenine dinucleotide - reduced -> 2-Demethylmenaquinol 8 + Nicotinamide adenine dinucleotide  (cytosol)
   Genes: (ERR2221131.contigs.RAST.CDS.543 or ERR2221131.contigs.RAST.CDS.546) or ERR2221131.contigs.RAST.CDS.2518

6. Nitrate reductase (Ubiquinol-8), EC 1.7.99.4
   2 proton [cytosol] + Nitrate [cytosol] + Ubiquinol-8 [cytosol] -> Water [cytosol] + 2 proton [extracellular space] + Nitrite [cytosol] + Ubiquinone-8 [cytosol]
   Genes: ERR2221131.contigs.RAST.CDS.203 and ERR2221131.contigs.RAST.CDS.202 and ERR2221131.contigs.RAST.CDS.204 and ERR2221131.contigs.RAST.CDS.201

7. nitrite Reductase (NADH), EC 1.7.1.15
   5 proton + 3 Nicotinamide adenine dinucleotide - reduced + Nitrite -> 2 Water + 3 Nicotinamide adenine dinucleotide + Ammonium  (cytosol)
   Genes: ERR2221131.contigs.RAST.CDS.1683 and ERR2221131.contigs.RAST.CDS.1684 and unknown gene

8. Nitrite reductase (NADP), EC 1.7.1.4
   5 proton + 3 Nicotinamide adenine dinucleotide phosphate - reduced + Nitrite -> 2 Water + 3 Nicotinamide adenine dinucleotide phosphate + Ammonium  (cytosol)
   Genes: ERR2221131.contigs.RAST.CDS.1683 or ERR2221131.contigs.RAST.CDS.1684

9. cytochrome oxidase bd (menaquinol-8: 2 protons), EC 1.10.3.12
   2 proton [cytosol] + Menaquinol 8 [cytosol] + 0.5 O2 [cytosol] -> Water [cytosol] + 2 proton [extracellular space] + Menaquinone 8 [cytosol]
   Genes: ERR2221131.contigs.RAST.CDS.1194 or ERR2221131.contigs.RAST.CDS.1195 or ERR2221131.contigs.RAST.CDS.1250

10. NADH dehydrogenase (menaquinone-8 & 0 protons), EC 1.6.5.3
   proton + Menaquinone 8 + Nicotinamide adenine dinucleotide - reduced -> Menaquinol 8 + Nicotinamide adenine dinucleotide  (cytosol)
   Genes: (ERR2221131.contigs.RAST.CDS.543 or ERR2221131.contigs.RAST.CDS.546) or ERR2221131.contigs.RAST.CDS.2518

11. Nitrate reductase (Menaquinol-8), EC 1.7.99.4
   2 proton [cytosol] + Menaquinol 8 [cytosol] + Nitrate [cytosol] -> Water [cytosol] + 2 proton [extracellular space] + Menaquinone 8 [cytosol] + Nitrite [cytosol]
   Genes: ERR2221131.contigs.RAST.CDS.1683 or (ERR2221131.contigs.RAST.CDS.201 and ERR2221131.contigs.RAST.CDS.204 and ERR2221131.contigs.RAST.CDS.202 and ERR2221131.contigs.RAST.CDS.203)

12. bio1
   0.0030965 10-Formyltetrahydrofolate + 0.0030965 2-Demethylmenaquinone 8 + 0.0030965 5-Methyltetrahydrofolate + 0.0030965 acyl carrier protein + 0.025011 Peptidoglycan polymer (n subunits) + 0.0030965 Adenosylcobalamin + 0.42793 L-alanine + 0.0030965 S-Adenosyl-L-methionine + 0.2467 L-arginine + 0.20083 L-asparagine + 0.20083 L-aspartate + 40.1102 ATP + 0.0030965 calcium(2+) + 0.0030965 Chloride + 0.010648 cardiolipin (tetraoctadecanoyl, n-C18:0) + 0.010648 cardiolipin (14-methyl-hexadecanoyl, anteiso-C17) + 0.010648 cardiolipin (15-methyl-hexadecanoyl, iso-C17) + 0.0030965 Coenzyme A + 0.0030965 Co2+ + 0.084104 CTP + 0.0030965 Cu2+ + 0.076147 L-cysteine + 0.02167 dATP + 0.010377 dCTP + 0.010377 dGTP + DNA replication + 0.02167 dTTP + 0.0030965 Flavin adenine dinucleotide oxidized + 0.0030965 Fe2+ + 0.0030965 Fe3+ + 0.21909 L-glutamine + 0.21909 L-glutamate + 0.50987 Glycine + 0.001806 glycerol teichoic acid (n=45), linked, unsubstituted + 0.001806 glycerol teichoic acid (n=45), linked, D-ala substituted + 0.001806 glycerol teichoic acid (n=45), linked, glucose substituted + 0.0030965 Reduced glutathione + 0.13541 GTP + 35.5403 Water + 0.079264 L-histidine + 0.2418 L-isoleucine + 0.0030965 potassium + 0.37539 L-leucine + 0.28544 L-lysine + 0.1278 L-methionine + 0.0030965 magnesium + 0.0030965 Mn2+ + 0.0030965 Menaquinone 8 + 0.0030965 Nicotinamide adenine dinucleotide + 0.0030965 Nicotinamide adenine dinucleotide phosphate + 0.010648 phosphatidylethanolamine (dioctadecanoyl, n-C18:0) + 0.010648 Phosphatidylethanolamine (14-methyl-hexadecanoyl, anteiso-C17) + 0.010648 Phosphatidylethanolamine (15-methyl-hexadecanoyl, iso-C17) + 0.010648 Phosphatidylglycerol (dioctadecanoyl, n-C18:0) + 0.010648 Phosphatidylglycerol (14-methyl-hexadecanoyl, anteiso-C17) + 0.010648 Phosphatidylglycerol (15-methyl-hexadecanoyl, iso-C17) + 0.15452 L-phenylalanine + 0.0030965 Protoheme + 0.18435 L-proline + Protein biosynthesis + 0.0030965 Putrescine + 0.0030965 Pyridoxal 5-phosphate + 0.0030965 Ubiquinone-8 + 0.0030965 Riboflavin + RNA transcription + 0.17946 L-serine + 0.0030965 Siroheme + 0.0030965 sulfate + 0.0030965 Spermidine + 0.001885 minor teichoic acid (acetylgalactosamine glucose phosphate, n=30) + 0.0030965 5,6,7,8-Tetrahydrofolate + 0.0030965 Thiamine diphosphate + 0.21107 L-threonine + 0.047202 L-tryptophan + 0.12068 L-tyrosine + 0.025011 Undecaprenyl diphosphate + 0.090832 UTP + 0.35223 L-valine + 0.0030965 Zinc -> 0.025011 Peptidoglycan polymer (n-1 subunits) + 40 ADP + 0.0030965 apoprotein + Produced biomass + 0.0030965 Cobinamide + 0.0030965 5,6-Dimethylbenzimidazole + 40 proton + 39.9969 hydrogenphosphate + 0.48461 Diphosphate  (cytosol)

Genes: ERR2221131.contigs.RAST.CDS.465, ERR2221131.contigs.RAST.CDS.469, ERR2221131.contigs.RAST.CDS.471, ERR2221131.contigs.RAST.CDS.470, ERR2221131.contigs.RAST.CDS.472, ERR2221131.contigs.RAST.CDS.473, ERR2221131.contigs.RAST.CDS.1195, ERR2221131.contigs.RAST.CDS.1194, ERR2221131.contigs.RAST.CDS.1250, ERR2221131.contigs.RAST.CDS.1169, ERR2221131.contigs.RAST.CDS.1167, ERR2221131.contigs.RAST.CDS.1166, ERR2221131.contigs.RAST.CDS.1168, ERR2221131.contigs.RAST.CDS.2198, ERR2221131.contigs.RAST.CDS.1264, ERR2221131.contigs.RAST.CDS.2197, ERR2221131.contigs.RAST.CDS.543, ERR2221131.contigs.RAST.CDS.546, ERR2221131.contigs.RAST.CDS.2518, ERR2221131.contigs.RAST.CDS.203, ERR2221131.contigs.RAST.CDS.202, ERR2221131.contigs.RAST.CDS.204, ERR2221131.contigs.RAST.CDS.201, ERR2221131.contigs.RAST.CDS.1683, ERR2221131.contigs.RAST.CDS.1684